Glycolysis / Gluconeogenesis - Desulforhopalus glucosivorans 52FAK
KEGG pathway dgl00010
Organism: Desulforhopalus glucosivorans 52FAK
Projected from a reference pathway through KEGG orthologs, so not all of it need apply to this organism.
Only part of this genome's gene assignments is listed here.
Class: Metabolism > Carbohydrate metabolism

Glycolysis is the process of converting glucose into pyruvate and generating small amounts of ATP (energy) and NADH (reducing power). It is a central pathway that produces important precursor metabolites: six-carbon compounds of glucose-6P and fructose-6P and three-carbon compounds of glycerone-P, glyceraldehyde-3P, glycerate-3P, phosphoenolpyruvate, and pyruvate. Acetyl-CoA, another important precursor metabolite, is produced by oxidative decarboxylation of pyruvate. When the enzyme genes of this pathway are examined in completely sequenced genomes, the reaction steps of three-carbon compounds from glycerone-P to pyruvate form a conserved core module, which is found in almost all organisms and which sometimes contains operon structures in bacterial genomes. Gluconeogenesis is a synthesis pathway of glucose from noncarbohydrate precursors. It is essentially a reversal of glycolysis with minor variations of alternative paths.

Reactions:
  D-Fructose 6-phosphate => D-Fructose 1,6-bisphosphate. ATP + D-Fructose 6-phosphate <=> ADP + D-Fructose 1,6-bisphosphate (R00756, EC 2.7.1.11). Catalysed by ATP-dependent phosphofructokinase / diphosphate-dependent phosphofructokinase: pfk-1 (LA52FAK_26720).
  D-Fructose 6-phosphate <=> D-Fructose 1,6-bisphosphate. Diphosphate + D-Fructose 6-phosphate <=> Orthophosphate + D-Fructose 1,6-bisphosphate (R00764, EC 2.7.1.90). Catalysed by ATP-dependent phosphofructokinase / diphosphate-dependent phosphofructokinase: pfk-1.
  Acetate => Acetyl-CoA. ATP + Acetate + CoA <=> AMP + Diphosphate + Acetyl-CoA (R00235, EC 6.2.1.1). Catalysed by acetyl-CoA synthetase: acs (LA52FAK_22730).
